Exchange and demand reactions in Pseudomonas fulva 12 X
Subsystem of EMBL GEMs Pseudomonas fulva 12 X, a genome-scale metabolic model of Pseudomonas fulva 12 X. It holds 178 reactions.

Boundary reactions, extracellular space, both ways: D-Glucose; H2O; 1,4-alpha-D-glucan; H+; 2-Phosphoglycolate; 3,4-Dihydroxybenzoate; 3,4-Dihydroxy-trans-cinnamate; L-Leucine; 3-Oxoadipate; 4-Hydroxybenzoate; L-Alanine; Chloride; L-alanine-D-glutamate-meso-2,6-diaminoheptanedioate-D-alanine; 5-Methylthio-D-ribose; 4-Aminobutanoate; Acetoacetate; Acetaldehyde; Acetate; Choline; Cis-Aconitate; Phosphate; Adenosine; Inosine; Ammonium; Adenine; Agmatine; 2-Oxoglutarate; L-Malate; D-Alanine; Glycine; L-Serine; L-Threonine; L-Arginine; Maltose; Fe3+; L-Lysine; Ornithine; L-Aspartate; L-Phenylalanine; Arsenite; Arsenate; Potassium; L-Proline; Beta-Alanine; Methanol; Butanol; Butanesulfonate; Butanesulfonate; Butyrate (n-C4:0); Benzaldehyde; Benzoate; Calcium; 1,5-Diaminopentane; Choline sulfate; Citrate; Magnesium; Mn2+; Co2+; Zinc; Succinate; Formate; Oxalate; CO2; Coniferol; Cytosine; Cu2+; Cu+; O2; Deoxyadenosine; Decanoate (n-C10:0); Dodecanoate (n-C12:0); 2-Dehydro-3-deoxy-D-gluconate; D-Lactate; D-Serine; Phosphoethanolamine KDO(2)-lipid (A); D-Galacturonate; Hexadecanoate (n-C16:0); Hexadecenoate (n-C16:1); Octadecanoate (n-C18:0); Octadecenoate (n-C18:1); Tetradecanoate (n-C14:0); Ethanolamine; Ethanesulfonate; Ethanesulfonate; Ethanol; H2; Fe2+; Fe-enterobactin; D-Fructose; Fumarate; Sn-Glycero-3-phosphocholine; Glycerophosphoserine; D-Galactose; D-Galactonate; D Galactarate; D-Galactarate; D-Gluconate; D-Glucarate; D-Glucuronate; Glycerol 3-phosphate; D-Glyceraldehyde; Glycine betaine; (R)-Glycerate; Glycolate; Glycerol; 4-Amino-4-deoxy-L-arabinose modified core oligosaccharide lipid A (G. metallireducens, variant 1); Guanosine; Guanine; Hydrogen sulfide; 3-hydroxycinnamic acid; Hexanesulfonate; L-Histidine; 4-Hydroxyphenylacetate; 3-(3-hydroxy-phenyl)propionate; Hypoxanthine; Taurine; Isobutyrate; Isocitrate; L-Isoleucine; Isethionic acid; Isethionate; KDO(2)-lipid IV(A); L-Lactate; D-Mannose 1-phosphate; L-Methionine; Molybdate; Undecaprenyl diphosphate; Methanesulfonate; NMN; Nitrite; N Ribosylnicotinamide C11H15N2O5; Nitrate; Nitric oxide; Uridine; Oxaloacetate; Undecaprenyl diphosphate galactose-rhamnose-mannose-abequose-acetyl; Octanoate (n-C8:0); Orotate; Phenylacetic acid; Propionate (n-C3:0); 1-Propanol; L-Prolinylglycine; Putrescine; Pyruvate; Sulfate; L-Valine; Spermidine; Urea; D-Ribose; Salmochelin-S4.

Boundary reactions, extracellular space, both ways: Shikimate; Sulfite; Sulfur; Sucrose; Sulfoacetate; Trans 4 Hydroxycinnamate; D-tartrate; Trimethylamine; Trimethylamine N-oxide; Toluene; Trehalose; Thiosulfate; Tetradecenoate (n-C14:1); Undecaprenyl phosphate; Uracil; Vanillin; Vanillate; Xanthine; Xanthosine; D-Xylose; L-Xylulose.

Boundary reactions, cytosol, leaves the system: 2-Octaprenyl-6-hydroxyphenol; 4-Hydroxy-benzyl alcohol; 5'-deoxyribose; Bis-molybdopterin guanine dinucleotide; Heme O; Lipoate (protein bound); Siroheme.